Gut microbiome atlas model msp_0489: Phenylalanine, tyrosine and tryptophan biosynthesis
Organism: unclassified Blautia (metagenomic species pangenome msp_0489)
18 reactions.
The model file names no subsystems; reactions are grouped by the subsystem or pathway that their identifiers have in BiGG, VMH, KEGG or MetaCyc, so a group may be only a fragment of its pathway.

- L-Serine + indol → H2O + L-Tryptophan in the cytosol. L-Serine hydro-lyase (adding indoleglycerol-phosphate) (EC 4.2.1.20), no gene assigned.
- H+ + Pretyrosine → H2O + CO2 + L-Phenylalanine in the cytosol. L-Arogenate hydro-lyase (decarboxylating) (EC 4.2.1.51, 4.2.1.91), no gene assigned.
- H2O + Phosphoenolpyruvate + D-Erythrose4-phosphate → Phosphate + H+ + DAHP in the cytosol. Phosphoenolpyruvate:D-erythrose-4-phosphate (EC 2.5.1.54, 4.1.2.15), no gene assigned.
- DAHP → Phosphate + H+ + 5-Dehydroquinate in the cytosol. 2-Dehydro-3-deoxy-D-arabino-heptonate 7-phosphate phosphate-lyase (EC 4.2.3.4, 4.6.1.3), no gene assigned.
- 5-Dehydroquinate → H2O + 3-Dehydroshikimate in the cytosol. 3-Dehydroquinate hydro-lyase (EC 4.2.1.10), no gene assigned.
- NADP + Shikimate ⇌ NADPH + H+ + 3-Dehydroshikimate in the cytosol. Shikimate:NADP+ 5-oxidoreductase (EC 1.1.1.25, 1.1.1.282), no gene assigned.
- Glyceraldehyde3-phosphate + indol → Indoleglycerol phosphate in the cytosol. (1S,2R)-1-C-(indol-3-yl)glycerol 3-phosphate (EC 4.1.2.8, 4.2.1.20), no gene assigned.
- ATP + Shikimate → ADP + 3-phosphoshikimate in the cytosol. ATP:shikimate 3-phosphotransferase (EC 2.7.1.71), no gene assigned.
- Phosphoenolpyruvate + 3-phosphoshikimate ⇌ Phosphate + H+ + 5-O--1-Carboxyvinyl-3-phosphoshikimate in the cytosol. Phosphoenolpyruvate:3-phosphoshikimate (EC 2.5.1.19), no gene assigned.
- 5-O--1-Carboxyvinyl-3-phosphoshikimate → Phosphate + H+ + Chorismate in the cytosol. 5-O-(1-Carboxyvinyl)-3-phosphoshikimate phosphate-lyase (EC 4.2.3.5), no gene assigned.
- NH3 + Chorismate → H2O + Pyruvate + H+ + Anthranilate in the cytosol. Chorismate pyruvate-lyase (amino-accepting) (EC 4.1.3.27), no gene assigned.
- Anthranilate + PRPP → PPi + N-5-phosphoribosyl-anthranilate in the cytosol. N-(5-Phospho-D-ribosyl)anthranilate:pyrophosphate (EC 2.4.2.18), no gene assigned.
- N-5-phosphoribosyl-anthranilate ⇌ 1-(2-carboxyphenylamino)-1-deoxyribulose 5-phosphate in the cytosol. N-(5-Phospho-beta-D-ribosyl)anthranilate ketol-isomerase (EC 5.3.1.24), no gene assigned.
- H+ + 1-(2-carboxyphenylamino)-1-deoxyribulose 5-phosphate → H2O + CO2 + Indoleglycerol phosphate in the cytosol. 1-(2-Carboxyphenylamino)-1-deoxy-D-ribulose-5-phosphate (EC 4.1.1.48), no gene assigned.
- L-Glutamine + Chorismate → Pyruvate + L-Glutamate + H+ + Anthranilate in the cytosol. Chorismate pyruvate-lyase (amino-accepting) (EC 4.1.3.27), no gene assigned.
- Chorismate → Prephenate in the cytosol. Chorismate pyruvatemutase (EC 5.4.99.5), no gene assigned.
- H+ + Prephenate → H2O + CO2 + Phenylpyruvate in the cytosol. Prephenate hydro-lyase (decarboxylating) (EC 4.2.1.51, 4.2.1.91), no gene assigned.
- NAD + Prephenate → NADH + CO2 + p-hydroxyphenylpyruvate in the cytosol. Prephenate:NAD+ oxidoreductase(decarboxylating) (EC 1.3.1.12, 1.3.1.43, 1.3.1.52), no gene assigned.